Organism: Geotalea uraniireducens Rf4. Proteins placed by automatic annotation (unreviewed entries).

Sub-pathway: D-alanine from L-alanine
Step 1 of 1: alanine racemase (EC 5.1.1.1). Genes: Gura_3850 (A5G882)
  L-alanine = D-alanine [RHEA:20249]

Pathway: D-alanine biosynthesis (amino-acid biosynthesis) in Geotalea uraniireducens Rf4.
